Proline biosynthesis in Caldimonas brevitalea DSM 7029

Genome GCF_001017435.1 (Betaproteobacteria); 3 of 4 orthologous groups present.

- ProB, Glutamate 5-kinase (COG0263; EC 2.7.2.11): AAW51_RS22925 (WP_047196459.1, 372 aa)
  L-glutamate + ATP = L-glutamyl 5-phosphate + ADP
- ProA, Gamma-glutamyl phosphate reductase (COG0014; EC 1.2.1.41): AAW51_RS01680 (WP_047193239.1, 426 aa)
  L-glutamate 5-semialdehyde + phosphate + NADP(+) = L-glutamyl 5-phosphate + NADPH + H(+)
- ProC, Pyrroline-5-carboxylate reductase (COG0345; EC 1.5.1.2): AAW51_RS26965 (WP_047197088.1, 272 aa)
  (1) L-proline + NAD(+) = (S)-1-pyrroline-5-carboxylate + NADH + 2 H(+). (2) L-proline + NADP(+) = (S)-1-pyrroline-5-carboxylate + NADPH + 2 H(+)
Not found in this genome: OCDMu (COG2423)
